# Sulfur relay system - Azospirillum thiophilum
KEGG pathway ati04122
Organism: Azospirillum thiophilum (Prokaryotes > Bacteria > Alphaproteobacteria > Azospirillum)
The steps and any description are KEGG's general ones. This genome's genes are matched to them by orthology.
Class: Genetic Information Processing > Folding, sorting and degradation

Ubiquitin and ubiquitin-like proteins (Ubls) are signalling messengers that control many cellular functions, such as cell proliferation, apoptosis, and DNA repair. It is suggested that Ub-protein modification evolved from prokaryotic sulfurtransfer systems. Molybdenum cofactor (Moco) and thiamin are sulfur-containing cofactors whose biosynthesis includes a key sulfur transfer step that uses unique sulfur carrier proteins, MoaD and ThiS. Ubiquitin, MoaD, and ThiS are all structurally related proteins whose C-termini are activated through adenylation by homologous E1-like enzymes. s2T biosynthesis may share similar chemistry with Moco and thiamin synthesis. In Saccharomyces cerevisiae, Urm1 and Uba4 function as part of a ubl protein conjugation system, though they have sequence homology to bacterial sulfur-transfer enzymes and the ability to function in sulfur transfer.

## Interactions and regulation (reference wiring, genes placed by orthology)
* AL072_01080 [iscS] group (AL072_01080 [iscS], AL072_07695 [iscS], AL072_08770 [iscS], AL072_14495 [iscS]) activates sseA/AL072_20960 [TST].
* AL072_01080 [iscS] group activates AL072_12955 [tusA]/AL072_16850 [tusA].
* AL072_07610 [moaD]/AL072_12380 [moaD] binds AL072_05850 [moeB]/AL072_07615 [moeZR].
* AL072_07610 [moaD]/AL072_12380 [moaD] activates AL072_12375 [MOCS2B].
* AL072_01080 [iscS] group activates AL072_05850 [moeB]/AL072_07615 [moeZR].

## Genes
* AL072_01080: cysteine desulfurase [K04487; EC 2.8.1.7]
* AL072_07695: cysteine desulfurase [K04487; EC 2.8.1.7]
* AL072_08770: cysteine desulfurase [K04487; EC 2.8.1.7]
* AL072_14495: cysteine desulfurase [K04487; EC 2.8.1.7]
* sseA (AL072_13265): 3-mercaptopyruvate sulfurtransferase [K01011; EC 2.8.1.1, 2.8.1.2]
* AL072_20960: sulfurtransferase [K01011; EC 2.8.1.1, 2.8.1.2]
* AL072_12955: regulator of disulfide-bond formation, SirA family protein [K04085; EC 2.8.1.-]
* AL072_16850: SirA family protein [K04085; EC 2.8.1.-]
* AL072_08755: thiouridylase [K00566; EC 2.8.1.13]
* AL072_12375: molybdenum cofactor biosynthesis protein MoaE [K03635; EC 2.8.1.12]
* AL072_00745: molybdenum cofactor biosynthesis protein A [K03639; EC 4.1.99.22]
* AL072_07610: thiamine biosynthesis protein ThiS [K03636]
* AL072_12380: molybdenum cofactor biosynthesis protein MoaD [K03636]
* AL072_05850: adenylyltransferase [K21029; EC 2.7.7.80]
* AL072_07615: molybdopterin biosynthesis protein MoeB [K21147; EC 2.7.7.80, 2.7.7.-, 2.8.1.11, 2.8.1.-]
* moaC (AL072_11610): molybdenum cofactor biosynthesis protein MoaC [K03637; EC 4.6.1.17]
* AL072_17315: molybdopterin adenylyltransferase [K03831; EC 2.7.7.75]
* AL072_28750: molybdopterin biosynthesis protein B [K03638; EC 2.7.7.75]
* AL072_06265: thiamine biosynthesis protein ThiS [K03154]
